Organism: Insolitispirillum peregrinum. Proteins placed by automatic annotation (unreviewed entries).

Sub-pathway: lipid IV(A) from (3R)-3-hydroxytetradecanoyl-[acyl-carrier-protein] and UDP-N-acetyl-alpha-D-glucosamine
Step 1 of 6: acyl-[acyl-carrier-protein]--UDP-N-acetylglucosamine O-acyltransferase (EC 2.3.1.129). Genes: lpxA (SAMN05421779_105376, A0A1N7NUU8)
  a (3R)-hydroxyacyl-[ACP] + UDP-N-acetyl-alpha-D-glucosamine = a UDP-3-O-[(3R)-3-hydroxyacyl]-N-acetyl-alpha-D-glucosamine + holo-[ACP] [RHEA:67812]
Step 2 of 6: UDP-3-O-acyl-N-acetylglucosamine deacetylase (EC 3.5.1.108). Genes: lpxC (SAMN05421779_103457, A0A1N7LNT2)
  a UDP-3-O-[(3R)-3-hydroxyacyl]-N-acetyl-alpha-D-glucosamine + H2O = a UDP-3-O-[(3R)-3-hydroxyacyl]-alpha-D-glucosamine + acetate [RHEA:67816]
Step 6 of 6: tetraacyldisaccharide 4'-kinase (EC 2.7.1.130). Genes: lpxK (SAMN05421779_103568, A0A1N7LV14)
  a lipid A disaccharide + ATP = a lipid IVA + ADP + H(+) [RHEA:67840]

Pathway: lipid IV(A) biosynthesis (glycolipid biosynthesis) in Insolitispirillum peregrinum.
